Organism: Humulus lupulus
Source: PlantRegMap (part 2 of 2)
Method: promoter scan with the factor's binding motif, no further support

Genes with the motif in their promoter, continued:
HL.SW.v1.0.G024024, HL.SW.v1.0.G024026, HL.SW.v1.0.G024027, HL.SW.v1.0.G024038, HL.SW.v1.0.G024059, HL.SW.v1.0.G024063, HL.SW.v1.0.G024087, HL.SW.v1.0.G024155, HL.SW.v1.0.G024156, HL.SW.v1.0.G024164, HL.SW.v1.0.G024191, HL.SW.v1.0.G024207, HL.SW.v1.0.G024215, HL.SW.v1.0.G024328, HL.SW.v1.0.G024355, HL.SW.v1.0.G024399, HL.SW.v1.0.G024464, HL.SW.v1.0.G024484, HL.SW.v1.0.G024510, HL.SW.v1.0.G024515, HL.SW.v1.0.G024523, HL.SW.v1.0.G024628, HL.SW.v1.0.G024631, HL.SW.v1.0.G024634, HL.SW.v1.0.G024671,
HL.SW.v1.0.G024680, HL.SW.v1.0.G024687, HL.SW.v1.0.G024689, HL.SW.v1.0.G024690, HL.SW.v1.0.G024754, HL.SW.v1.0.G024764, HL.SW.v1.0.G024773, HL.SW.v1.0.G024780, HL.SW.v1.0.G024825, HL.SW.v1.0.G024912, HL.SW.v1.0.G024932, HL.SW.v1.0.G024963, HL.SW.v1.0.G024977, HL.SW.v1.0.G025031, HL.SW.v1.0.G025078, HL.SW.v1.0.G025089, HL.SW.v1.0.G025131, HL.SW.v1.0.G025139, HL.SW.v1.0.G025140, HL.SW.v1.0.G025146, HL.SW.v1.0.G025149, HL.SW.v1.0.G025159, HL.SW.v1.0.G025215, HL.SW.v1.0.G025247, HL.SW.v1.0.G025252,
HL.SW.v1.0.G025270, HL.SW.v1.0.G025271, HL.SW.v1.0.G025295, HL.SW.v1.0.G025300, HL.SW.v1.0.G025326, HL.SW.v1.0.G025338, HL.SW.v1.0.G025420, HL.SW.v1.0.G025440, HL.SW.v1.0.G025452, HL.SW.v1.0.G025540, HL.SW.v1.0.G025559, HL.SW.v1.0.G025561, HL.SW.v1.0.G025604, HL.SW.v1.0.G025640, HL.SW.v1.0.G025641, HL.SW.v1.0.G025670, HL.SW.v1.0.G025687, HL.SW.v1.0.G025694, HL.SW.v1.0.G025695, HL.SW.v1.0.G025697, HL.SW.v1.0.G025708, HL.SW.v1.0.G025722, HL.SW.v1.0.G025735, HL.SW.v1.0.G025776, HL.SW.v1.0.G025777,
HL.SW.v1.0.G025780, HL.SW.v1.0.G025793, HL.SW.v1.0.G025843, HL.SW.v1.0.G025874, HL.SW.v1.0.G025885, HL.SW.v1.0.G025967, HL.SW.v1.0.G025979, HL.SW.v1.0.G025984, HL.SW.v1.0.G025985, HL.SW.v1.0.G025997, HL.SW.v1.0.G026006, HL.SW.v1.0.G026035, HL.SW.v1.0.G026076, HL.SW.v1.0.G026097, HL.SW.v1.0.G026132, HL.SW.v1.0.G026133, HL.SW.v1.0.G026143, HL.SW.v1.0.G026147, HL.SW.v1.0.G026163, HL.SW.v1.0.G026167, HL.SW.v1.0.G026258, HL.SW.v1.0.G026268, HL.SW.v1.0.G026270, HL.SW.v1.0.G026300, HL.SW.v1.0.G026310,
HL.SW.v1.0.G026314, HL.SW.v1.0.G026322, HL.SW.v1.0.G026328, HL.SW.v1.0.G026345, HL.SW.v1.0.G026363, HL.SW.v1.0.G026399, HL.SW.v1.0.G026416, HL.SW.v1.0.G026437, HL.SW.v1.0.G026507, HL.SW.v1.0.G026519, HL.SW.v1.0.G026520, HL.SW.v1.0.G026530, HL.SW.v1.0.G026546, HL.SW.v1.0.G026548, HL.SW.v1.0.G026564, HL.SW.v1.0.G026590, HL.SW.v1.0.G026593, HL.SW.v1.0.G026597, HL.SW.v1.0.G026667, HL.SW.v1.0.G026693, HL.SW.v1.0.G026718, HL.SW.v1.0.G026790, HL.SW.v1.0.G026814, HL.SW.v1.0.G026828, HL.SW.v1.0.G026853,
HL.SW.v1.0.G026876, HL.SW.v1.0.G026877, HL.SW.v1.0.G026881, HL.SW.v1.0.G026906, HL.SW.v1.0.G026952, HL.SW.v1.0.G026956, HL.SW.v1.0.G026957, HL.SW.v1.0.G026962, HL.SW.v1.0.G026984, HL.SW.v1.0.G026985, HL.SW.v1.0.G026988, HL.SW.v1.0.G026992, HL.SW.v1.0.G027028, HL.SW.v1.0.G027089, HL.SW.v1.0.G027108, HL.SW.v1.0.G027110, HL.SW.v1.0.G027168, HL.SW.v1.0.G027268, HL.SW.v1.0.G027285, HL.SW.v1.0.G027287, HL.SW.v1.0.G027345, HL.SW.v1.0.G027365, HL.SW.v1.0.G027399, HL.SW.v1.0.G027425, HL.SW.v1.0.G027428,
HL.SW.v1.0.G027476, HL.SW.v1.0.G027503, HL.SW.v1.0.G027561, HL.SW.v1.0.G027573, HL.SW.v1.0.G027627, HL.SW.v1.0.G027632, HL.SW.v1.0.G027633, HL.SW.v1.0.G027636, HL.SW.v1.0.G027641, HL.SW.v1.0.G027654, HL.SW.v1.0.G027703, HL.SW.v1.0.G027723, HL.SW.v1.0.G027741, HL.SW.v1.0.G027802, HL.SW.v1.0.G027825, HL.SW.v1.0.G027841, HL.SW.v1.0.G027877, HL.SW.v1.0.G027891, HL.SW.v1.0.G027903, HL.SW.v1.0.G027906, HL.SW.v1.0.G027907, HL.SW.v1.0.G027933, HL.SW.v1.0.G027934, HL.SW.v1.0.G027987, HL.SW.v1.0.G028020,
HL.SW.v1.0.G028032, HL.SW.v1.0.G028044, HL.SW.v1.0.G028049, HL.SW.v1.0.G028062, HL.SW.v1.0.G028105, HL.SW.v1.0.G028111, HL.SW.v1.0.G028113, HL.SW.v1.0.G028126, HL.SW.v1.0.G028223, HL.SW.v1.0.G028224, HL.SW.v1.0.G028241, HL.SW.v1.0.G028247, HL.SW.v1.0.G028251, HL.SW.v1.0.G028302, HL.SW.v1.0.G028345, HL.SW.v1.0.G028389, HL.SW.v1.0.G028460, HL.SW.v1.0.G028468, HL.SW.v1.0.G028471, HL.SW.v1.0.G028585, HL.SW.v1.0.G028606, HL.SW.v1.0.G028644, HL.SW.v1.0.G028655, HL.SW.v1.0.G028685, HL.SW.v1.0.G028686,
HL.SW.v1.0.G028733, HL.SW.v1.0.G028765, HL.SW.v1.0.G028857, HL.SW.v1.0.G028858, HL.SW.v1.0.G028918, HL.SW.v1.0.G028951, HL.SW.v1.0.G028966, HL.SW.v1.0.G028970, HL.SW.v1.0.G028982, HL.SW.v1.0.G029025, HL.SW.v1.0.G029062, HL.SW.v1.0.G029071, HL.SW.v1.0.G029080, HL.SW.v1.0.G029089, HL.SW.v1.0.G029137, HL.SW.v1.0.G029163, HL.SW.v1.0.G029210, HL.SW.v1.0.G029230, HL.SW.v1.0.G029231, HL.SW.v1.0.G029237, HL.SW.v1.0.G029238, HL.SW.v1.0.G029239, HL.SW.v1.0.G029285, HL.SW.v1.0.G029292, HL.SW.v1.0.G029315,
HL.SW.v1.0.G029328, HL.SW.v1.0.G029358, HL.SW.v1.0.G029383, HL.SW.v1.0.G029417, HL.SW.v1.0.G029419, HL.SW.v1.0.G029421, HL.SW.v1.0.G029433, HL.SW.v1.0.G029459, HL.SW.v1.0.G029482, HL.SW.v1.0.G029495, HL.SW.v1.0.G029542, HL.SW.v1.0.G029552, HL.SW.v1.0.G029571, HL.SW.v1.0.G029613, HL.SW.v1.0.G029624, HL.SW.v1.0.G029627, HL.SW.v1.0.G029632, HL.SW.v1.0.G029671, HL.SW.v1.0.G029678, HL.SW.v1.0.G029689, HL.SW.v1.0.G029734, HL.SW.v1.0.G029747, HL.SW.v1.0.G029755, HL.SW.v1.0.G029756, HL.SW.v1.0.G029782,
HL.SW.v1.0.G029809, HL.SW.v1.0.G029858, HL.SW.v1.0.G029895, HL.SW.v1.0.G029947, HL.SW.v1.0.G029961, HL.SW.v1.0.G030039, HL.SW.v1.0.G030062, HL.SW.v1.0.G030071, HL.SW.v1.0.G030089, HL.SW.v1.0.G030101, HL.SW.v1.0.G030138, HL.SW.v1.0.G030148, HL.SW.v1.0.G030208, HL.SW.v1.0.G030268, HL.SW.v1.0.G030281, HL.SW.v1.0.G030287, HL.SW.v1.0.G030329, HL.SW.v1.0.G030359, HL.SW.v1.0.G030381, HL.SW.v1.0.G030385, HL.SW.v1.0.G030397, HL.SW.v1.0.G030446, HL.SW.v1.0.G030552, HL.SW.v1.0.G030561, HL.SW.v1.0.G030583,
HL.SW.v1.0.G030605, HL.SW.v1.0.G030612, HL.SW.v1.0.G030670, HL.SW.v1.0.G030745, HL.SW.v1.0.G030746, HL.SW.v1.0.G030766, HL.SW.v1.0.G030779, HL.SW.v1.0.G030785, HL.SW.v1.0.G030799, HL.SW.v1.0.G030801, HL.SW.v1.0.G030805, HL.SW.v1.0.G030810, HL.SW.v1.0.G030812, HL.SW.v1.0.G030816, HL.SW.v1.0.G030821, HL.SW.v1.0.G030833, HL.SW.v1.0.G030868, HL.SW.v1.0.G030922, HL.SW.v1.0.G030939, HL.SW.v1.0.G030944, HL.SW.v1.0.G030982, HL.SW.v1.0.G031050, HL.SW.v1.0.G031065, HL.SW.v1.0.G031068, HL.SW.v1.0.G031073,
HL.SW.v1.0.G031099, HL.SW.v1.0.G031105, HL.SW.v1.0.G031127, HL.SW.v1.0.G031142, HL.SW.v1.0.G031145, HL.SW.v1.0.G031165, HL.SW.v1.0.G031229, HL.SW.v1.0.G031253, HL.SW.v1.0.G031276, HL.SW.v1.0.G031318, HL.SW.v1.0.G031376, HL.SW.v1.0.G031377, HL.SW.v1.0.G031378, HL.SW.v1.0.G031400, HL.SW.v1.0.G031401, HL.SW.v1.0.G031408, HL.SW.v1.0.G031486, HL.SW.v1.0.G031495, HL.SW.v1.0.G031507, HL.SW.v1.0.G031513, HL.SW.v1.0.G031518, HL.SW.v1.0.G031526, HL.SW.v1.0.G031531, HL.SW.v1.0.G031536, HL.SW.v1.0.G031563,
HL.SW.v1.0.G031579, HL.SW.v1.0.G031613, HL.SW.v1.0.G031632, HL.SW.v1.0.G031635, HL.SW.v1.0.G031639, HL.SW.v1.0.G031645, HL.SW.v1.0.G031656, HL.SW.v1.0.G031680, HL.SW.v1.0.G031686, HL.SW.v1.0.G031716, HL.SW.v1.0.G031725, HL.SW.v1.0.G031749, HL.SW.v1.0.G031774, HL.SW.v1.0.G031796, HL.SW.v1.0.G031802, HL.SW.v1.0.G031854, HL.SW.v1.0.G031878, HL.SW.v1.0.G031896, HL.SW.v1.0.G031900, HL.SW.v1.0.G031939, HL.SW.v1.0.G031942, HL.SW.v1.0.G032031, HL.SW.v1.0.G032036, HL.SW.v1.0.G032050, HL.SW.v1.0.G032077,
HL.SW.v1.0.G032084, HL.SW.v1.0.G032092, HL.SW.v1.0.G032093, HL.SW.v1.0.G032151, HL.SW.v1.0.G032212, HL.SW.v1.0.G032226, HL.SW.v1.0.G032229, HL.SW.v1.0.G032276, HL.SW.v1.0.G032323, HL.SW.v1.0.G032327, HL.SW.v1.0.G032374, HL.SW.v1.0.G032381, HL.SW.v1.0.G032441, HL.SW.v1.0.G032471, HL.SW.v1.0.G032488, HL.SW.v1.0.G032491, HL.SW.v1.0.G032572, HL.SW.v1.0.G032578, HL.SW.v1.0.G032596, HL.SW.v1.0.G032618, HL.SW.v1.0.G032619, HL.SW.v1.0.G032645, HL.SW.v1.0.G032658, HL.SW.v1.0.G032668, HL.SW.v1.0.G032671,
HL.SW.v1.0.G032676, HL.SW.v1.0.G032677, HL.SW.v1.0.G032685, HL.SW.v1.0.G032712, HL.SW.v1.0.G032716, HL.SW.v1.0.G032759, HL.SW.v1.0.G032765, HL.SW.v1.0.G032784, HL.SW.v1.0.G032832, HL.SW.v1.0.G032857, HL.SW.v1.0.G032879, HL.SW.v1.0.G032931, HL.SW.v1.0.G032932, HL.SW.v1.0.G033036, HL.SW.v1.0.G033039, HL.SW.v1.0.G033119, HL.SW.v1.0.G033162, HL.SW.v1.0.G033175, HL.SW.v1.0.G033241, HL.SW.v1.0.G033242, HL.SW.v1.0.G033291, HL.SW.v1.0.G033300, HL.SW.v1.0.G033301, HL.SW.v1.0.G033309, HL.SW.v1.0.G033312,
HL.SW.v1.0.G033313, HL.SW.v1.0.G033340, HL.SW.v1.0.G033341, HL.SW.v1.0.G033351, HL.SW.v1.0.G033373, HL.SW.v1.0.G033375, HL.SW.v1.0.G033379, HL.SW.v1.0.G033386, HL.SW.v1.0.G033431, HL.SW.v1.0.G033438, HL.SW.v1.0.G033453, HL.SW.v1.0.G033479, HL.SW.v1.0.G033499, HL.SW.v1.0.G033504, HL.SW.v1.0.G033506, HL.SW.v1.0.G033507, HL.SW.v1.0.G033509, HL.SW.v1.0.G033535, HL.SW.v1.0.G033536, HL.SW.v1.0.G033546, HL.SW.v1.0.G033567, HL.SW.v1.0.G033573, HL.SW.v1.0.G033613, HL.SW.v1.0.G033633, HL.SW.v1.0.G033653,
HL.SW.v1.0.G033661, HL.SW.v1.0.G033693, HL.SW.v1.0.G033701, HL.SW.v1.0.G033721, HL.SW.v1.0.G033743, HL.SW.v1.0.G033780, HL.SW.v1.0.G033804, HL.SW.v1.0.G033831, HL.SW.v1.0.G033897, HL.SW.v1.0.G033964, HL.SW.v1.0.G034017, HL.SW.v1.0.G034043, HL.SW.v1.0.G034060, HL.SW.v1.0.G034097, HL.SW.v1.0.G034101, HL.SW.v1.0.G034114, HL.SW.v1.0.G034120, HL.SW.v1.0.G034134, HL.SW.v1.0.G034155, HL.SW.v1.0.G034172, HL.SW.v1.0.G034178, HL.SW.v1.0.G034181, HL.SW.v1.0.G034198, HL.SW.v1.0.G034207, HL.SW.v1.0.G034212,
HL.SW.v1.0.G034229, HL.SW.v1.0.G034231, HL.SW.v1.0.G034272, HL.SW.v1.0.G034286, HL.SW.v1.0.G034287, HL.SW.v1.0.G034299, HL.SW.v1.0.G034302, HL.SW.v1.0.G034310, HL.SW.v1.0.G034325, HL.SW.v1.0.G034333, HL.SW.v1.0.G034459, HL.SW.v1.0.G034463, HL.SW.v1.0.G034481, HL.SW.v1.0.G034522, HL.SW.v1.0.G034599, HL.SW.v1.0.G034600, HL.SW.v1.0.G034639, HL.SW.v1.0.G034654, HL.SW.v1.0.G034681, HL.SW.v1.0.G034684, HL.SW.v1.0.G034687, HL.SW.v1.0.G034711, HL.SW.v1.0.G034712, HL.SW.v1.0.G034778, HL.SW.v1.0.G034814,
HL.SW.v1.0.G034894, HL.SW.v1.0.G034918, HL.SW.v1.0.G034923, HL.SW.v1.0.G034931, HL.SW.v1.0.G034945, HL.SW.v1.0.G034948, HL.SW.v1.0.G034949, HL.SW.v1.0.G034960, HL.SW.v1.0.G034985, HL.SW.v1.0.G034996, HL.SW.v1.0.G034999, HL.SW.v1.0.G035012, HL.SW.v1.0.G035035, HL.SW.v1.0.G035093, HL.SW.v1.0.G035098, HL.SW.v1.0.G035112, HL.SW.v1.0.G035176, HL.SW.v1.0.G035189, HL.SW.v1.0.G035205, HL.SW.v1.0.G035248, HL.SW.v1.0.G035256, HL.SW.v1.0.G035272, HL.SW.v1.0.G035334, HL.SW.v1.0.G035349, HL.SW.v1.0.G035367,
HL.SW.v1.0.G035368, HL.SW.v1.0.G035385, HL.SW.v1.0.G035391, HL.SW.v1.0.G035456, HL.SW.v1.0.G035478, HL.SW.v1.0.G035538, HL.SW.v1.0.G035607, HL.SW.v1.0.G035622, HL.SW.v1.0.G035626, HL.SW.v1.0.G035640, HL.SW.v1.0.G035740, HL.SW.v1.0.G035759, HL.SW.v1.0.G035763, HL.SW.v1.0.G035764, HL.SW.v1.0.G035766, HL.SW.v1.0.G035857, HL.SW.v1.0.G035885, HL.SW.v1.0.G035913, HL.SW.v1.0.G035925, HL.SW.v1.0.G035969, HL.SW.v1.0.G036013, HL.SW.v1.0.G036072, HL.SW.v1.0.G036082, HL.SW.v1.0.G036119, HL.SW.v1.0.G036231,
HL.SW.v1.0.G036242, HL.SW.v1.0.G036276, HL.SW.v1.0.G036299, HL.SW.v1.0.G036303, HL.SW.v1.0.G036315, HL.SW.v1.0.G036341, HL.SW.v1.0.G036346, HL.SW.v1.0.G036355, HL.SW.v1.0.G036393, HL.SW.v1.0.G036395, HL.SW.v1.0.G036397, HL.SW.v1.0.G036398, HL.SW.v1.0.G036427, HL.SW.v1.0.G036436, HL.SW.v1.0.G036466, HL.SW.v1.0.G036473, HL.SW.v1.0.G036517, HL.SW.v1.0.G036541, HL.SW.v1.0.G036543, HL.SW.v1.0.G036567, HL.SW.v1.0.G036572, HL.SW.v1.0.G036585, HL.SW.v1.0.G036597, HL.SW.v1.0.G036610, HL.SW.v1.0.G036614,
HL.SW.v1.0.G036655, HL.SW.v1.0.G036658, HL.SW.v1.0.G036684, HL.SW.v1.0.G036695, HL.SW.v1.0.G036710, HL.SW.v1.0.G036739, HL.SW.v1.0.G036746, HL.SW.v1.0.G036765, HL.SW.v1.0.G036832, HL.SW.v1.0.G036837, HL.SW.v1.0.G036925, HL.SW.v1.0.G036939, HL.SW.v1.0.G036975, HL.SW.v1.0.G036981, HL.SW.v1.0.G036992, HL.SW.v1.0.G036994, HL.SW.v1.0.G037015, HL.SW.v1.0.G037017, HL.SW.v1.0.G037018, HL.SW.v1.0.G037034, HL.SW.v1.0.G037055, HL.SW.v1.0.G037079, HL.SW.v1.0.G037084, HL.SW.v1.0.G037099, HL.SW.v1.0.G037128,
HL.SW.v1.0.G037152, HL.SW.v1.0.G037165, HL.SW.v1.0.G037241, HL.SW.v1.0.G037242, HL.SW.v1.0.G037244, HL.SW.v1.0.G037250, HL.SW.v1.0.G037259, HL.SW.v1.0.G037275, HL.SW.v1.0.G037295, HL.SW.v1.0.G037300, HL.SW.v1.0.G037301, HL.SW.v1.0.G037312, HL.SW.v1.0.G037338, HL.SW.v1.0.G037381, HL.SW.v1.0.G037399, HL.SW.v1.0.G037400, HL.SW.v1.0.G037417, HL.SW.v1.0.G037425, HL.SW.v1.0.G037463, HL.SW.v1.0.G037485, HL.SW.v1.0.G037488, HL.SW.v1.0.G037511, HL.SW.v1.0.G037576, HL.SW.v1.0.G037583, HL.SW.v1.0.G037641,
HL.SW.v1.0.G037678, HL.SW.v1.0.G037749, HL.SW.v1.0.G037773, HL.SW.v1.0.G037860, HL.SW.v1.0.G037865, HL.SW.v1.0.G037930, HL.SW.v1.0.G037961, HL.SW.v1.0.G037967, HL.SW.v1.0.G038010, HL.SW.v1.0.G038025, HL.SW.v1.0.G038029, HL.SW.v1.0.G038041, HL.SW.v1.0.G038048, HL.SW.v1.0.G038049, HL.SW.v1.0.G038095, HL.SW.v1.0.G038137, HL.SW.v1.0.G038157, HL.SW.v1.0.G038163, HL.SW.v1.0.G038174, HL.SW.v1.0.G038178, HL.SW.v1.0.G038192, HL.SW.v1.0.G038194, HL.SW.v1.0.G038212, HL.SW.v1.0.G038265, HL.SW.v1.0.G038293,
HL.SW.v1.0.G038294, HL.SW.v1.0.G038325, HL.SW.v1.0.G038338, HL.SW.v1.0.G038382, HL.SW.v1.0.G038395, HL.SW.v1.0.G038397, HL.SW.v1.0.G038466, HL.SW.v1.0.G038498, HL.SW.v1.0.G038502, HL.SW.v1.0.G038503, HL.SW.v1.0.G038530, HL.SW.v1.0.G038544, HL.SW.v1.0.G038555, HL.SW.v1.0.G038562, HL.SW.v1.0.G038571, HL.SW.v1.0.G038612, HL.SW.v1.0.G038613, HL.SW.v1.0.G038626, HL.SW.v1.0.G038632, HL.SW.v1.0.G038634, HL.SW.v1.0.G038649, HL.SW.v1.0.G038678, HL.SW.v1.0.G038691, HL.SW.v1.0.G038706, HL.SW.v1.0.G038786,
HL.SW.v1.0.G038844, HL.SW.v1.0.G038845, HL.SW.v1.0.G038914, HL.SW.v1.0.G038933, HL.SW.v1.0.G038941, HL.SW.v1.0.G039013, HL.SW.v1.0.G039014, HL.SW.v1.0.G039023, HL.SW.v1.0.G039046, HL.SW.v1.0.G039055, HL.SW.v1.0.G039122, HL.SW.v1.0.G039129, HL.SW.v1.0.G039131, HL.SW.v1.0.G039152, HL.SW.v1.0.G039154, HL.SW.v1.0.G039194, HL.SW.v1.0.G039205, HL.SW.v1.0.G039231, HL.SW.v1.0.G039250, HL.SW.v1.0.G039256, HL.SW.v1.0.G039285, HL.SW.v1.0.G039294, HL.SW.v1.0.G039343, HL.SW.v1.0.G039372, HL.SW.v1.0.G039427,
HL.SW.v1.0.G039482, HL.SW.v1.0.G039518, HL.SW.v1.0.G039572, HL.SW.v1.0.G039577, HL.SW.v1.0.G039580, HL.SW.v1.0.G039627, HL.SW.v1.0.G039648, HL.SW.v1.0.G039692, HL.SW.v1.0.G039766, HL.SW.v1.0.G039767, HL.SW.v1.0.G039821, HL.SW.v1.0.G039824, HL.SW.v1.0.G039837, HL.SW.v1.0.G039841, HL.SW.v1.0.G039874, HL.SW.v1.0.G039925, HL.SW.v1.0.G039932, HL.SW.v1.0.G039938, HL.SW.v1.0.G039940, HL.SW.v1.0.G039995, HL.SW.v1.0.G040005, HL.SW.v1.0.G040008, HL.SW.v1.0.G040028, HL.SW.v1.0.G040031, HL.SW.v1.0.G040049,
HL.SW.v1.0.G040055, HL.SW.v1.0.G040100, HL.SW.v1.0.G040109, HL.SW.v1.0.G040126, HL.SW.v1.0.G040157, HL.SW.v1.0.G040159, HL.SW.v1.0.G040185, HL.SW.v1.0.G040192, HL.SW.v1.0.G040334, HL.SW.v1.0.G040340, HL.SW.v1.0.G040363, HL.SW.v1.0.G040376, HL.SW.v1.0.G040382, HL.SW.v1.0.G040402, HL.SW.v1.0.G040422, HL.SW.v1.0.G040464, HL.SW.v1.0.G040521, HL.SW.v1.0.G040528, HL.SW.v1.0.G040529, HL.SW.v1.0.G040544, HL.SW.v1.0.G040550, HL.SW.v1.0.G040568, HL.SW.v1.0.G040580, HL.SW.v1.0.G040590, HL.SW.v1.0.G040592,
HL.SW.v1.0.G040625, HL.SW.v1.0.G040643, HL.SW.v1.0.G040647, HL.SW.v1.0.G040661, HL.SW.v1.0.G040681, HL.SW.v1.0.G040693, HL.SW.v1.0.G040699, HL.SW.v1.0.G040713, HL.SW.v1.0.G040755, HL.SW.v1.0.G040780, HL.SW.v1.0.G040781, HL.SW.v1.0.G040792, HL.SW.v1.0.G040818, HL.SW.v1.0.G040919, HL.SW.v1.0.G040930, HL.SW.v1.0.G041006, HL.SW.v1.0.G041007, HL.SW.v1.0.G041045, HL.SW.v1.0.G041049, HL.SW.v1.0.G041050, HL.SW.v1.0.G041059, HL.SW.v1.0.G041113, HL.SW.v1.0.G041121, HL.SW.v1.0.G041125, HL.SW.v1.0.G041149,
HL.SW.v1.0.G041185, HL.SW.v1.0.G041260, HL.SW.v1.0.G041287, HL.SW.v1.0.G041319, HL.SW.v1.0.G041323, HL.SW.v1.0.G041340, HL.SW.v1.0.G041351, HL.SW.v1.0.G041376, HL.SW.v1.0.G041405, HL.SW.v1.0.G041420, HL.SW.v1.0.G041440, HL.SW.v1.0.G041491, HL.SW.v1.0.G041495, HL.SW.v1.0.G041496, HL.SW.v1.0.G041520, HL.SW.v1.0.G041544, HL.SW.v1.0.G041568, HL.SW.v1.0.G041584, HL.SW.v1.0.G041655, HL.SW.v1.0.G041665, HL.SW.v1.0.G041680, HL.SW.v1.0.G041687, HL.SW.v1.0.G041690, HL.SW.v1.0.G041692, HL.SW.v1.0.G041695,
HL.SW.v1.0.G041713, HL.SW.v1.0.G041748, HL.SW.v1.0.G041827, HL.SW.v1.0.G041861, HL.SW.v1.0.G041866, HL.SW.v1.0.G041884, HL.SW.v1.0.G041889, HL.SW.v1.0.G041896, HL.SW.v1.0.G041904, HL.SW.v1.0.G041924, HL.SW.v1.0.G041932, HL.SW.v1.0.G041936, HL.SW.v1.0.G041988, HL.SW.v1.0.G041990, HL.SW.v1.0.G041991, HL.SW.v1.0.G042019, HL.SW.v1.0.G042064, HL.SW.v1.0.G042082, HL.SW.v1.0.G042097, HL.SW.v1.0.G042127, HL.SW.v1.0.G042160, HL.SW.v1.0.G042171, HL.SW.v1.0.G042189, HL.SW.v1.0.G042190, HL.SW.v1.0.G042191,
HL.SW.v1.0.G042216, HL.SW.v1.0.G042271, HL.SW.v1.0.G042279, HL.SW.v1.0.G042320, HL.SW.v1.0.G042330, HL.SW.v1.0.G042360, HL.SW.v1.0.G042387, HL.SW.v1.0.G042401, HL.SW.v1.0.G042534, HL.SW.v1.0.G042545, HL.SW.v1.0.G042581, HL.SW.v1.0.G042582, HL.SW.v1.0.G042639, HL.SW.v1.0.G042644, HL.SW.v1.0.G042652, HL.SW.v1.0.G042661, HL.SW.v1.0.G042689, HL.SW.v1.0.G042696, HL.SW.v1.0.G042719, HL.SW.v1.0.G042784, HL.SW.v1.0.G042788, HL.SW.v1.0.G042820, HL.SW.v1.0.G042833, HL.SW.v1.0.G042860, HL.SW.v1.0.G042898,
HL.SW.v1.0.G042926, HL.SW.v1.0.G042942, HL.SW.v1.0.G042948, HL.SW.v1.0.G042950, HL.SW.v1.0.G042985, HL.SW.v1.0.G042987, HL.SW.v1.0.G043010, HL.SW.v1.0.G043023, HL.SW.v1.0.G043038, HL.SW.v1.0.G043075, HL.SW.v1.0.G043092, HL.SW.v1.0.G043111, HL.SW.v1.0.G043160, HL.SW.v1.0.G043234, HL.SW.v1.0.G043241, HL.SW.v1.0.G043255, HL.SW.v1.0.G043275, HL.SW.v1.0.G043328, HL.SW.v1.0.G043353, HL.SW.v1.0.G043374, HL.SW.v1.0.G043409, HL.SW.v1.0.G043437, HL.SW.v1.0.G043474, HL.SW.v1.0.G043490, HL.SW.v1.0.G043510,
HL.SW.v1.0.G043529, HL.SW.v1.0.G043530, HL.SW.v1.0.G043534, HL.SW.v1.0.G043543, HL.SW.v1.0.G043588, HL.SW.v1.0.G043609, HL.SW.v1.0.G043611, HL.SW.v1.0.G043617, HL.SW.v1.0.G043642, HL.SW.v1.0.G043695, HL.SW.v1.0.G043700, HL.SW.v1.0.G043703, HL.SW.v1.0.G043710, HL.SW.v1.0.G043765, HL.SW.v1.0.G043801, HL.SW.v1.0.G043803, HL.SW.v1.0.G043806, HL.SW.v1.0.G043822, HL.SW.v1.0.G043884, HL.SW.v1.0.G043952, HL.SW.v1.0.G043992, HL.SW.v1.0.G043993, HL.SW.v1.0.G044007, HL.SW.v1.0.G044087, HL.SW.v1.0.G044117,
HL.SW.v1.0.G044129, HL.SW.v1.0.G044153, HL.SW.v1.0.G044181, HL.SW.v1.0.G044196, HL.SW.v1.0.G044239, HL.SW.v1.0.G044273, HL.SW.v1.0.G044305, HL.SW.v1.0.G044317, HL.SW.v1.0.G044364, HL.SW.v1.0.G044416, HL.SW.v1.0.G044427, HL.SW.v1.0.G044440, HL.SW.v1.0.G044443, HL.SW.v1.0.G044477, HL.SW.v1.0.G044489, HL.SW.v1.0.G044530, HL.SW.v1.0.G044577, HL.SW.v1.0.G044579, HL.SW.v1.0.G044608, HL.SW.v1.0.G044631, HL.SW.v1.0.G044664, HL.SW.v1.0.G044688, HL.SW.v1.0.G044713, HL.SW.v1.0.G044775, HL.SW.v1.0.G044787,
HL.SW.v1.0.G044823, HL.SW.v1.0.G044878, HL.SW.v1.0.G044909, HL.SW.v1.0.G044912, HL.SW.v1.0.G044944, HL.SW.v1.0.G044957, HL.SW.v1.0.G044980, HL.SW.v1.0.G044997, HL.SW.v1.0.G045035, HL.SW.v1.0.G045036, HL.SW.v1.0.G045042, HL.SW.v1.0.G045079, HL.SW.v1.0.G045098, HL.SW.v1.0.G045163, HL.SW.v1.0.G045173, HL.SW.v1.0.G045217, HL.SW.v1.0.G045227, HL.SW.v1.0.G045291, HL.SW.v1.0.G045306, HL.SW.v1.0.G045352, HL.SW.v1.0.G045363, HL.SW.v1.0.G045364, HL.SW.v1.0.G045385, HL.SW.v1.0.G045420, HL.SW.v1.0.G045424,
HL.SW.v1.0.G045449, HL.SW.v1.0.G045491, HL.SW.v1.0.G045528, HL.SW.v1.0.G045536, HL.SW.v1.0.G045559, HL.SW.v1.0.G045566, HL.SW.v1.0.G045607, HL.SW.v1.0.G045608, HL.SW.v1.0.G045615, HL.SW.v1.0.G045616, HL.SW.v1.0.G045656, HL.SW.v1.0.G045660, HL.SW.v1.0.G045681, HL.SW.v1.0.G045692, HL.SW.v1.0.G045698, HL.SW.v1.0.G045709, HL.SW.v1.0.G045732, HL.SW.v1.0.G045847, HL.SW.v1.0.G045860, HL.SW.v1.0.G046014, HL.SW.v1.0.G046016, HL.SW.v1.0.G046027, HL.SW.v1.0.G046067, HL.SW.v1.0.G046079, HL.SW.v1.0.G046083,
HL.SW.v1.0.G046091, HL.SW.v1.0.G046121, HL.SW.v1.0.G046132, HL.SW.v1.0.G046138, HL.SW.v1.0.G046169, HL.SW.v1.0.G046194, HL.SW.v1.0.G046231, HL.SW.v1.0.G046278, HL.SW.v1.0.G046307, HL.SW.v1.0.G046330, HL.SW.v1.0.G046380, HL.SW.v1.0.G046407, HL.SW.v1.0.G046433, HL.SW.v1.0.G046441, HL.SW.v1.0.G046451, HL.SW.v1.0.G046464, HL.SW.v1.0.G046498, HL.SW.v1.0.G046512, HL.SW.v1.0.G046518, HL.SW.v1.0.G046520, HL.SW.v1.0.G046576, HL.SW.v1.0.G046581, HL.SW.v1.0.G046610, HL.SW.v1.0.G046632, HL.SW.v1.0.G046638,
HL.SW.v1.0.G046645, HL.SW.v1.0.G046667

Regulon: HL.SW.v1.0.G029633 targets
